A KEGG organism pathway
Organism: Salinibacter ruber DSM 13855 (Prokaryotes > Bacteria > Rhodothermota > Salinibacter)
Projected from a reference pathway through KEGG orthologs, so not all of it need apply to this organism.

## Genes
  SRU_2850: outer membrane efflux protein [K12340]
  SRU_0083: cation efflux system protein, putative [K12340]
  SRU_0726: putative outer membrane protein TolC [K12340]
  SRU_2751: outer membrane efflux protein [K12340]
  SRU_1280: general (Type II) secretion pathway (GSP) D protein, putative [K02453]
  secD (SRU_1829): protein-export membrane protein SecD [K12257]
  secF (SRU_1828): protein-export membrane protein SecF [K03074]
  SRU_1764: preprotein translocase, SecE subunit, putative [K03073]
  SRU_2114: putative protein-export membrane protein [K03075]
  SRU_1054: preprotein translocase, SecY subunit [K03076]
  yajC (SRU_0011): preprotein translocase, YajC subunit [K03210]
  SRU_0055: inner membrane protein oxaA [K03217]
  secA (SRU_0801): preprotein translocase, SecA subunit [K03070; EC 7.4.2.8]
  ftsY (SRU_2172): signal recognition particle-docking protein FtsY [K03110]
  ffh (SRU_1630): signal recognition particle protein [K03106; EC 3.6.5.4]
  SRU_0672: putative sec-independent protein transporter [K03116]
  tatC (SRU_0777): Sec-independent protein translocase TatC [K03118]

This pathway is Bacterial secretion system - Salinibacter ruber DSM 13855.
KEGG pathway sru03070
Class: Environmental Information Processing > Membrane transport

Gram-negative bacteria secrete a wide range of proteins whose functions include biogenesis of organelles, such as pilli and flagella, nutrient acquisition, virulence, and efflux of drugs and other toxins. Six distinct secretion systems have been shown to mediate protein export through the inner and outer membranes of Gram-negative bacteria. These pathways are highly conserved throughout the Gram-negative bacterial species. In Gram-positive bacteria, secreted proteins are commonly translocated across the single membrane by the Sec pathway or the two-arginine (Tat) pathway.
